Fatty acid beta-oxidation in Planifilum fulgidum

Class: Lipid metabolism. Proteins placed by automatic annotation (unreviewed entries).

Member: 3-hydroxyacyl-CoA dehydrogenase (EC 1.1.1.35). Genes: SAMN04488025_11957 (A0A1I2PQJ4)
  a (3S)-3-hydroxyacyl-CoA + NAD(+) = a 3-oxoacyl-CoA + NADH + H(+) [RHEA:22432]
